Organism: Durio zibethinus. Proteins placed by automatic annotation (unreviewed entries).

Sub-pathway: IMP from 5-formamido-1-(5-phospho-D-ribosyl)imidazole-4-carboxamide
Step 1 of 1: IMP cyclohydrolase (EC 3.5.4.10); phosphoribosylaminoimidazolecarboxamide formyltransferase (EC 2.1.2.3). Genes: LOC111282928 (A0A6P5XGH8), LOC111308523 (A0A6P6ACL3)
  IMP + H2O = 5-formamido-1-(5-phospho-D-ribosyl)imidazole-4-carboxamide [RHEA:18445]
  (6R)-10-formyltetrahydrofolate + 5-amino-1-(5-phospho-beta-D-ribosyl)imidazole-4-carboxamide = 5-formamido-1-(5-phospho-D-ribosyl)imidazole-4-carboxamide + (6S)-5,6,7,8-tetrahydrofolate [RHEA:22192]

Sub-pathway: N(1)-(5-phospho-D-ribosyl)glycinamide from 5-phospho-alpha-D-ribose 1-diphosphate
Step 1 of 2: amidophosphoribosyltransferase (EC 2.4.2.14). Genes: LOC111283083 (A0A6P5XHH5), LOC111297371 (A0A6P5Z511), LOC111308800 (A0A6P6AE47)
  5-phospho-beta-D-ribosylamine + L-glutamate + diphosphate = 5-phospho-alpha-D-ribose 1-diphosphate + L-glutamine + H2O [RHEA:14905]
Step 2 of 2: phosphoribosylamine--glycine ligase (EC 6.3.4.13). Genes: LOC111298205 (A0A6P5Z7G5), LOC111308581 (A0A6P6ACY6)
  5-phospho-beta-D-ribosylamine + glycine + ATP = N(1)-(5-phospho-beta-D-ribosyl)glycinamide + ADP + phosphate + H(+) [RHEA:17453]

Sub-pathway: N(2)-formyl-N(1)-(5-phospho-D-ribosyl)glycinamide from N(1)-(5-phospho-D-ribosyl)glycinamide (10-formyl THF route)
Step 1 of 1: phosphoribosylglycinamide formyltransferase 1 (EC 2.1.2.2). Genes: LOC111274049 (A0A6P5WEC5), LOC111278685 (A0A6P5WZU0)
  N(1)-(5-phospho-beta-D-ribosyl)glycinamide + (6R)-10-formyltetrahydrofolate = N(2)-formyl-N(1)-(5-phospho-beta-D-ribosyl)glycinamide + (6S)-5,6,7,8-tetrahydrofolate + H(+) [RHEA:15053]

Sub-pathway: 5-amino-1-(5-phospho-D-ribosyl)imidazole from N(2)-formyl-N(1)-(5-phospho-D-ribosyl)glycinamide
Step 1 of 2: phosphoribosylformylglycinamidine synthase (EC 6.3.5.3). Genes: LOC111311864 (A0A6P6ARE8)
  N(2)-formyl-N(1)-(5-phospho-beta-D-ribosyl)glycinamide + L-glutamine + ATP + H2O = 2-formamido-N(1)-(5-O-phospho-beta-D-ribosyl)acetamidine + L-glutamate + ADP + phosphate + H(+) [RHEA:17129]
Step 2 of 2: phosphoribosylformylglycinamidine cyclo-ligase (EC 6.3.3.1). Genes: LOC111306038 (A0A6P6A3U9)
  2-formamido-N(1)-(5-O-phospho-beta-D-ribosyl)acetamidine + ATP = 5-amino-1-(5-phospho-beta-D-ribosyl)imidazole + ADP + phosphate + H(+) [RHEA:23032]

Sub-pathway: 5-amino-1-(5-phospho-D-ribosyl)imidazole-4-carboxylate from 5-amino-1-(5-phospho-D-ribosyl)imidazole (carboxylase route)
Step 1 of 1: phosphoribosylaminoimidazole carboxylase (EC 4.1.1.21). Genes: LOC111295264 (A0A6P5YVX8)
  5-amino-1-(5-phospho-D-ribosyl)imidazole-4-carboxylate + H(+) = 5-amino-1-(5-phospho-beta-D-ribosyl)imidazole + CO2 [RHEA:10792]

Sub-pathway: 5-amino-1-(5-phospho-D-ribosyl)imidazole-4-carboxamide from 5-amino-1-(5-phospho-D-ribosyl)imidazole-4-carboxylate
Step 1 of 2: phosphoribosylaminoimidazolesuccinocarboxamide synthase (EC 6.3.2.6). Genes: LOC111297338 (A0A6P5Z4T8), LOC111312429 (A0A6P6AU20)
  5-amino-1-(5-phospho-D-ribosyl)imidazole-4-carboxylate + L-aspartate + ATP = (2S)-2-[5-amino-1-(5-phospho-beta-D-ribosyl)imidazole-4-carboxamido]succinate + ADP + phosphate + 2 H(+) [RHEA:22628]
Step 2 of 2: adenylosuccinate lyase (EC 4.3.2.2). Genes: LOC111310153 (A0A6P6AJL0)
  N(6)-(1,2-dicarboxyethyl)-AMP = fumarate + AMP [RHEA:16853]
  (2S)-2-[5-amino-1-(5-phospho-beta-D-ribosyl)imidazole-4-carboxamido]succinate = 5-amino-1-(5-phospho-beta-D-ribosyl)imidazole-4-carboxamide + fumarate [RHEA:23920]
Step 2 of 2: adenylosuccinate lyase (EC 4.3.2.2). Genes: LOC111310153 (A0A6P6AJL2)
  (2S)-2-[5-amino-1-(5-phospho-beta-D-ribosyl)imidazole-4-carboxamido]succinate = 5-amino-1-(5-phospho-beta-D-ribosyl)imidazole-4-carboxamide + fumarate [RHEA:23920]
  N(6)-(1,2-dicarboxyethyl)-AMP = fumarate + AMP [RHEA:16853]

Pathway: IMP biosynthesis via de novo pathway (purine metabolism) in Durio zibethinus.
